# Selenocompound metabolism - Streptomyces lydicus A02
KEGG pathway sld00450
Organism: Streptomyces lydicus A02 (Prokaryotes > Bacteria > Actinomycetota > Streptomyces)
Genes are placed on KEGG's reference pathway by orthology. The organism may not use every step.
Class: Metabolism > Metabolism of other amino acids

Reactions:
  L-Selenocysteine => L-Alanine + Hydrogen selenide. L-Selenocysteine + Reduced acceptor <=> Hydrogen selenide + L-Alanine + Acceptor (R03599, EC 4.4.1.16). Catalysed by cysteine desulfurase / selenocysteine lyase: T261_6257, T261_7682, T261_1907, T261_0930.
  Selenate => Adenylyl selenate. ATP + Selenate <=> Diphosphate + Adenylyl selenate (R04929, EC 2.7.7.4). Catalysed by sulfate adenylyltransferase subunit 1: T261_1973; sulfate adenylyltransferase subunit 2: T261_1972.
  Se-Methyl-L-selenocysteine => Methaneselenol. Se-Methyl-L-selenocysteine + H2O <=> Pyruvate + Ammonia + Methaneselenol (R09366, EC 4.4.1.1). Catalysed by cystathionine gamma-lyase: T261_4090.
  L-Selenocysteine => L-Selenocystathionine. O-Phosphorylhomoserine + L-Selenocysteine <=> L-Selenocystathionine + Orthophosphate (R04944, EC 2.5.1.48). Catalysed by cystathionine gamma-synthase: T261_3076.
  L-Selenocystathionine => Selenohomocysteine. L-Selenocystathionine + H2O <=> Selenohomocysteine + Ammonia + Pyruvate (R04941, EC 4.4.1.13). Catalysed by cysteine-S-conjugate beta-lyase: T261_7722, T261_3456.
  Selenohomocysteine => L-Selenomethionine. Selenohomocysteine + 5-Methyltetrahydropteroyltri-L-glutamate <=> L-Selenomethionine + Tetrahydropteroyltri-L-glutamate (R09365, EC 2.1.1.13, 2.1.1.14). Catalysed by 5-methyltetrahydrofolate--homocysteine methyltransferase: T261_6586; 5-methyltetrahydropteroyltriglutamate--homocysteine methyltransferase: T261_1920.
  L-Selenomethionine => Methaneselenol. L-Selenomethionine + H2O <=> Methaneselenol + Ammonia + 2-Oxobutanoate (R04770, EC 4.4.1.1). Catalysed by cystathionine gamma-lyase: T261_4090.
  L-Selenomethionine => Selenomethionyl-tRNA(Met). ATP + L-Selenomethionine + tRNA(Met) <=> AMP + Diphosphate + Selenomethionyl-tRNA(Met) (R04773, EC 6.1.1.10). Catalysed by methionyl-tRNA synthetase: T261_4243, T261_7623.
  L-Selenocysteine => L-Selenocystathionine. O-Succinyl-L-homoserine + L-Selenocysteine <=> L-Selenocystathionine + Succinate (R04946, EC 2.5.1.48). Catalysed by cystathionine gamma-synthase: T261_3076.
  Selenite => Hydrogen selenide. Hydrogen selenide + 3 NADP+ + 3 H2O <=> Selenite + 3 NADPH + 5 H+ (R03596, EC 1.8.1.9). Catalysed by thioredoxin reductase (NADPH): T261_04312.
  Methylselenic acid => Methaneselenol. 2 NADPH + 2 H+ + Methylselenic acid <=> 2 NADP+ + 2 H2O + Methaneselenol (R09372, EC 1.8.1.9). Catalysed by thioredoxin reductase (NADPH): T261_04312.
